Lipopolysaccharide Biosynthesis / Recycling in Thermodesulfobacterium commune DSM 2178
Subsystem of EMBL GEMs Thermodesulfobacterium commune DSM 2178, a genome-scale metabolic model of Thermodesulfobacterium commune DSM 2178. It holds 50 reactions and 23 genes.
The model file names no subsystems; reactions are grouped by the subsystem or pathway that their identifiers have in BiGG, VMH, KEGG or MetaCyc, so a group may be only a fragment of its pathway.

- D-Arabinose 5-phosphate + H2O + Phosphoenolpyruvate -> 3-Deoxy-D-manno-octulosonate 8-phosphate + Phosphate in the cytosol. 3-deoxy -D-manno-octulosonic -acid 8-phosphate synthase (EC 2.5.1.55), encoded by WP_038060399.1.
- H2O + 3-Deoxy-D-manno-octulosonate 8-phosphate -> 3-Deoxy-D-manno-2-octulosonate + Phosphate in the cytosol. 3-deoxy-manno-octulosonate-8-phosphatase (EC 3.1.3.45), encoded by WP_038060452.1.
- CTP + 3-Deoxy-D-manno-2-octulosonate -> CMP-3-deoxy-D-manno-octulosonate + Diphosphate in the cytosol. 3-deoxy-manno-octulosonate cytidylyltransferase (EC 2.7.7.38), encoded by WP_038061861.1.
- CMP-3-deoxy-D-manno-octulosonate + 2,3,2'3'-Tetrakis(beta-hydroxymyristoyl)-D-glucosaminyl-1,6-beta-D-glucosamine 1,4'-bisphosphate -> CMP + H+ + KDO-lipid IV(A) in the cytosol. 3-deoxy-D-manno-octulosonic acid transferase (EC 2.4.99.12), encoded by WP_038061179.1.
- CMP-3-deoxy-D-manno-octulosonate + KDO-lipid IV(A) -> CMP + H+ + KDO(2)-lipid IV(A) in the cytosol. 3-deoxy-D-manno-octulosonic acid transferase (EC 2.4.99.13), encoded by WP_038061179.1.
- Dodecanoyl-ACP (n-C12:0ACP) + KDO(2)-lipid IV(A) -> Acyl carrier protein + KDO(2)-lipid IV(A) with laurate in the cytosol. Endotoxin Synthesis (lauroyl transferase) (EC 2.3.1.241), no gene assigned.
- (R)-3-Hydroxytetradecanoyl-[acyl-carrier protein] + UDP-N-acetyl-D-glucosamine <-> Acyl carrier protein + UDP-3-O-(3-hydroxytetradecanoyl)-N-acetylglucosamine in the cytosol. UDP-N-acetylglucosamine acyltransferase (EC 2.3.1.129), encoded by WP_028840841.1 or (WP_022855603.1 and WP_028840841.1).
- (R)-3-Hydroxytetradecanoyl-[acyl-carrier protein] + UDP-2-N-acetylglucose-2,3-diamine <-> Acyl carrier protein + H+ + UDP-3-N-(3-hydroxytetradecanoyl)-2-N-acetylglucosediamine in the cytosol. UDP-2-N-acetylglucose-2,3-diamine acyltransferase, encoded by WP_028840841.1.
- H2O + UDP-3-N-(3-hydroxytetradecanoyl)-2-N-acetylglucosediamine -> Acetate + UDP-3-N-(3-hydroxytetradecanoyl)-glucose-2,3-diamine in the cytosol. UDP-3-N-2-N-acetylglucosediamine deacetylase, no gene assigned.
- (R)-3-Hydroxytetradecanoyl-[acyl-carrier protein] + UDP-3-N-(3-hydroxytetradecanoyl)-glucose-2,3-diamine -> Acyl carrier protein + H+ + UDP-2,3-bis(3-hydroxytetradecanoyl)glucosediamine in the cytosol. UDP-3-N-(3-hydroxymyristoyl)glucosediamine 2-N-acyltransferase, encoded by WP_038060407.1.
- 2,3-Bis(3-hydroxytetradecanoyl)-beta-D-glucosediamine 1-phosphate + UDP-2,3-bis(3-hydroxytetradecanoyl)glucosediamine -> H+ + UDP + Lipid A Disaccharide (glucosediaminyl) in the cytosol. Lipid A disaccaride synthase (glucosediaminyl), encoded by WP_038060645.1.
- ATP + Lipid A Disaccharide (glucosediaminyl) -> ADP + H+ + 2,3,2'3'-Tetrakis(beta-hydroxymyristoyl)-D-glucosaminyl-1,6-beta-D-glucosediaminyl 1,4'-bisphosphate in the cytosol. Tetraacyldisaccharide 4'kinase (glucosediaminyl), encoded by WP_038061693.1.
- CMP-3-deoxy-D-manno-octulosonate + 2,3,2'3'-Tetrakis(beta-hydroxymyristoyl)-D-glucosaminyl-1,6-beta-D-glucosediaminyl 1,4'-bisphosphate -> CMP + H+ + KDO-lipid IV(A) (glucosediaminyl) in the cytosol. 3-deoxy-D-manno-octulosonic acid transferase (glucosediaminyl), no gene assigned.
- CMP-3-deoxy-D-manno-octulosonate + KDO-lipid IV(A) (glucosediaminyl) -> CMP + H+ + KDO(2)-lipid IV(A) (glucosediaminyl) in the cytosol. 3-deoxy-D-manno-octulosonic acid transferase (glucosediaminyl), no gene assigned.
- Dodecanoyl-ACP (n-C12:0ACP) + KDO(2)-lipid IV(A) (glucosediaminyl) -> Acyl carrier protein + KDO(2)-lipid IV(A) with laurate (glucosediaminyl) in the cytosol. Endotoxin Synthesis (lauroyl transferase) (glucosediaminyl), no gene assigned.
- Myristoyl-ACP (n-C14:0ACP) + KDO(2)-lipid IV(A) with laurate (glucosediaminyl) -> Acyl carrier protein + KDO(2)-lipid (A) (glucosediaminyl) in the cytosol. Endotoxin Synthesis (myristoyl transferase) (glucosediaminyl), no gene assigned.
- ADP-L-glycero-D-manno-heptose + KDO(2)-lipid (A) (glucosediaminyl) -> ADP + H+ + Heptosyl-kdo2-lipidA (glucosediaminyl) in the cytosol. Heptosyltransferase I (LPS core synthesis) (glucosediaminyl), encoded by WP_038061655.1.
- ADP-L-glycero-D-manno-heptose + Heptosyl-kdo2-lipidA (glucosediaminyl) -> ADP + H+ + Heptosyl-heptosyl-kdo2-lipidA (glucosediaminyl) in the cytosol. Heptosyltransferase II (LPS core synthesis) (glucosediaminyl), encoded by WP_000261478.1.
- UDPglucose + Heptosyl-heptosyl-kdo2-lipidA (glucosediaminyl) -> H+ + UDP + Glucosyl-heptosyl-heptosyl-kdo2-lipidA (glucosediamine) in the cytosol. Glucosyltransferase (LPS core synthesis) (glucosediamine) (glucosyl-(1->4Hep1)-heptosyl-(1->3)-heptosyl-(1->5)-kdo2-lipidA), encoded by WP_022855396.1.
- ADP-L-glycero-D-manno-heptose + Glucosyl-heptosyl-heptosyl-kdo2-lipidA (glucosediamine) -> ADP + H+ + Heptosyl-glucosyl-heptosyl-heptosyl-kdo2-lipidA (glucosediamine) in the cytosol. Heptosyltransferase (LPS core synthesis) (glucosediamine) (heptosyl-(1->3Hep2)-glucosyl-(1->4Hep1)-heptosyl-(1->3)-heptosyl-(1->5)-kdo2-lipidA), no gene assigned.
- ATP [cytosol] + H2O [cytosol] + Heptosyl-glucosyl-heptosyl-heptosyl-kdo2-lipidA (glucosediamine) [cytosol] -> ADP [cytosol] + H+ [cytosol] + Phosphate [cytosol] + Heptosyl-glucosyl-heptosyl-heptosyl-kdo2-lipidA (glucosediamine) [periplasm]. Geobacter metallireucens modelified lipid A transport via ABC system (periplasm), encoded by WP_038061652.1.
- Undecaprenyl phosphate-4-amino-4-deoxy-L-arabinose + Heptosyl-glucosyl-heptosyl-heptosyl-kdo2-lipidA (glucosediamine) -> Undecaprenyl phosphate + 4-Amino-4-deoxy-L-arabinose modified core oligosaccharide lipid A (G. metallireducens, variant 2) in the periplasm. 4-amino-4-deoxy-L-arabinotransferase (LPS lipid A modification, periplasmic face of membrane)), encoded by WP_038063243.1.
- ATP [cytosol] + H2O [cytosol] + 4-Amino-4-deoxy-L-arabinose modified core oligosaccharide lipid A (G. metallireducens, variant 2) [periplasm] -> ADP [cytosol] + H+ [cytosol] + Phosphate [cytosol] + 4-Amino-4-deoxy-L-arabinose modified core oligosaccharide lipid A (G. metallireducens, variant 2) [extracellular space]. G. metallireducens core lipid A transport via ABC system (periplasm to extracellular), no gene assigned.
- Undecaprenyl phosphate [periplasm] -> Undecaprenyl phosphate [cytosol]. Undecaprenyl phosphate transport (cytoplasm to periplasm), no gene assigned.
- H2O + UDP-2,3-bis(3-hydroxytetradecanoyl)glucosediamine -> 2 H+ + UMP + 2,3-Bis(3-hydroxytetradecanoyl)-beta-D-glucosediamine 1-phosphate in the cytosol. UDP-N-2,N-3-di-(3-hydroxyacyl)glucosediamine pyrophosphatase, no gene assigned.
- H2O + UDP-3-O-(3-hydroxytetradecanoyl)-N-acetylglucosamine -> Acetate + UDP-3-O-(3-hydroxytetradecanoyl)-D-glucosamine in the cytosol. UDP-3-O-acetylglucosamine deacetylase (EC 3.5.1.108), encoded by WP_051754575.1.
- (R)-3-Hydroxytetradecanoyl-[acyl-carrier protein] + UDP-3-O-(3-hydroxytetradecanoyl)-D-glucosamine -> Acyl carrier protein + H+ + UDP-2,3-bis(3-hydroxytetradecanoyl)glucosamine in the cytosol. UDP-3-O-(3-hydroxymyristoyl)glucosamine acyltransferase (EC 2.3.1.191), encoded by WP_038060407.1.
- 2,3-Bis(3-hydroxytetradecanoyl)-beta-D-glucosaminyl 1-phosphate + UDP-2,3-bis(3-hydroxytetradecanoyl)glucosamine -> H+ + Lipid A Disaccharide + UDP in the cytosol. Lipid A disaccaride synthase (EC 2.4.1.182), encoded by WP_038060645.1.
- ATP + Lipid A Disaccharide -> ADP + H+ + 2,3,2'3'-Tetrakis(beta-hydroxymyristoyl)-D-glucosaminyl-1,6-beta-D-glucosamine 1,4'-bisphosphate in the cytosol. Tetraacyldisaccharide 4'kinase (EC 2.7.1.130), encoded by WP_038061693.1.
- H2O + UDP-2,3-bis(3-hydroxytetradecanoyl)glucosamine -> 2 H+ + 2,3-Bis(3-hydroxytetradecanoyl)-beta-D-glucosaminyl 1-phosphate + UMP in the cytosol. UDP-sugar hydrolase (EC 3.6.1.54), no gene assigned.
- KDO(2)-lipid IV(A) with laurate + Myristoyl-ACP (n-C14:0ACP) -> Acyl carrier protein + KDO(2)-lipid (A) in the cytosol. Endotoxin Synthesis (myristoyl transferase) (EC 2.3.1.243), no gene assigned.
- ADP-L-glycero-D-manno-heptose + KDO(2)-lipid (A) -> ADP + H+ + Heptosyl-kdo2-lipidA in the cytosol. Heptosyltransferase I (LPS core synthesis) (EC 2.4), encoded by WP_038061655.1.
- ADP-L-glycero-D-manno-heptose + Heptosyl-kdo2-lipidA -> ADP + H+ + Heptosyl-heptosyl-kdo2-lipidA in the cytosol. Heptosyltransferase II (LPS core synthesis) (EC 2), encoded by WP_000261478.1.
- Heptosyl-heptosyl-kdo2-lipidA + UDPglucose -> H+ + UDP + Glucosyl-heptosyl-heptosyl-kdo2-lipidA in the cytosol. Glucosyltransferase (LPS core synthesis) (glucosyl-(1->4Hep1)-heptosyl-(1->3)-heptosyl-(1->5)-kdo2-lipidA), encoded by WP_022855396.1.
- ADP-L-glycero-D-manno-heptose + Glucosyl-heptosyl-heptosyl-kdo2-lipidA -> ADP + H+ + Heptosyl-glucosyl-heptosyl-heptosyl-kdo2-lipidA in the cytosol. Heptosyltransferase (LPS core synthesis) (heptosyl-(1->3Hep2)-glucosyl-(1->4Hep1)-heptosyl-(1->3)-heptosyl-(1->5)-kdo2-lipidA), no gene assigned.
- ATP [cytosol] + H2O [cytosol] + Heptosyl-glucosyl-heptosyl-heptosyl-kdo2-lipidA [cytosol] -> ADP [cytosol] + H+ [cytosol] + Phosphate [cytosol] + Heptosyl-glucosyl-heptosyl-heptosyl-kdo2-lipidA [periplasm]. Geobacter metallireucens modelified lipid A transport via ABC system (periplasm), encoded by WP_038061652.1.
- Undecaprenyl phosphate-4-amino-4-deoxy-L-arabinose + Heptosyl-glucosyl-heptosyl-heptosyl-kdo2-lipidA -> Undecaprenyl phosphate + 4-Amino-4-deoxy-L-arabinose modified core oligosaccharide lipid A (G. metallireducens, variant 1) in the periplasm. 4-amino-4-deoxy-L-arabinotransferase (LPS lipid A modification, periplasmic face of membrane)), encoded by WP_038063243.1.
- ATP [cytosol] + H2O [cytosol] + 4-Amino-4-deoxy-L-arabinose modified core oligosaccharide lipid A (G. metallireducens, variant 1) [periplasm] -> ADP [cytosol] + H+ [cytosol] + Phosphate [cytosol] + 4-Amino-4-deoxy-L-arabinose modified core oligosaccharide lipid A (G. metallireducens, variant 1) [extracellular space]. G. metallireducens core lipid A transport via ABC system (periplasm to extracellular), no gene assigned.
- ATP [cytosol] + H2O [cytosol] + KDO(2)-lipid (A) [cytosol] -> ADP [cytosol] + H+ [cytosol] + Phosphate [cytosol] + KDO(2)-lipid (A) [periplasm]. Lipid A transport via ABC system (periplasm), encoded by WP_038061652.1.
- KDO(2)-lipid (A) [periplasm] -> KDO(2)-lipid (A) [extracellular space]. Lipid A transport via vector (periplasm to extracellular), no gene assigned.
- Sedoheptulose 7-phosphate -> D-Glycero-D-manno-heptose 7-phosphate in the cytosol. Sedoheptulose 7-phosphate isomerase (EC 5.3.1.28), encoded by WP_038062731.1.
- ATP + D-Glycero-D-manno-heptose 7-phosphate -> ADP + D-Glycero-D-manno-heptose 1,7-bisphosphate + H+ in the cytosol. D-glycero-D-manno-heptose 7-phosphate kinase, encoded by WP_038062737.1 or WP_051754547.1.
- D-Glycero-D-manno-heptose 1,7-bisphosphate + H2O -> D-Glycero-D-manno-heptose 1-phosphate + Phosphate in the cytosol. D-glycero-D-manno-heptose 1,7-bisphosphate phosphatase, encoded by WP_038061658.1 or WP_051132412.1.
- ATP + D-Glycero-D-manno-heptose 1-phosphate + H+ -> ADP-D-glycero-D-manno-heptose + Diphosphate in the cytosol. D-glycero-D-manno-hepose 1-phosphate adenyltransferase (EC 2.7.7.70), encoded by WP_038062737.1 or WP_051754547.1.
- ADP-D-glycero-D-manno-heptose -> ADP-L-glycero-D-manno-heptose in the cytosol. ADP-D-glycero-D-manno-heptose epimerase (EC 5.1.3.20), encoded by WP_022855178.1.
- NAD+ + UDP-N-acetyl-D-glucosamine <-> H+ + NADH + UDP-2-acetamido-2-deoxy-alpha-D-ribo-hexopyranos-3-ulose in the cytosol. UDP-N-acetylglucosamine 3-dehydrogenase, NAD-dependent, encoded by WP_038060646.1.
- L-Glutamate + UDP-2-acetamido-2-deoxy-alpha-D-ribo-hexopyranos-3-ulose <-> 2-Oxoglutarate + UDP-2-N-acetylglucose-2,3-diamine in the cytosol. UDP-2-acetamido-2-deoxy-alpha-D-ribo-hexopyranos-3-ulose 3-aminotransferase, encoded by WP_038062820.1.
- L-Glutamate + UDP-4-keto-pyranose <-> 2-Oxoglutarate + Uridine 5''-diphospho-{beta}-4-deoxy-4-amino-L-arabinose in the cytosol. UDP-4''-ketopentose:UDP-4-amino-4-deoxy-L-arabinose aminotransferase (EC 2.6.1.87), no gene assigned.
- NAD+ + UDP-D-glucuronate -> CO2 + NADH + UDP-4-keto-pyranose in the cytosol. UDP-glucuronate C-4'' decarboxylase (EC 1.1.1.305), no gene assigned.
- Undecaprenyl phosphate-4-amino-4-deoxy-L-arabinose [cytosol] -> Undecaprenyl phosphate-4-amino-4-deoxy-L-arabinose [periplasm]. Transport (cytoplasm to periplasm), no gene assigned.